One subsystem of EMBL GEMs Fabibacter misakiensis SK 8, a genome-scale metabolic model of Fabibacter misakiensis SK 8: 6 reactions and 9 genes.
The model file names no subsystems; reactions are grouped by the subsystem or pathway that their identifiers have in BiGG, VMH, KEGG or MetaCyc, so a group may be only a fragment of its pathway.

1. Glycerol-3-phosphate dehydrogenase (FAD), EC 1.1.99.5
   FAD + Glycerol 3-phosphate → Dihydroxyacetone phosphate + FADH2  (cytosol)
   Genes: WP_069835400.1

2. Gamma-hydroxybutyrate dehydrogenase (NADPH), EC 1.1.1.-, 1.1.1.
   H+ + NADPH + Succinic semialdehyde ⇌ Gamma-hydroxybutyrate + NADP+  (cytosol)
   Genes: WP_069834255.1

3. Isobutyryl-CoA mutase, EC 5.4.99.13
   Butanoyl-CoA ⇌ Isobutyryl-CoA  (cytosol)

4. Inositol 2-dehydrogenase, EC 1.1.1.18
   Myo-Inositol + NAD+ → H+ + NADH + 2-Inosose  (cytosol)
   Genes: WP_069836083.1 or WP_088124859.1

5. 3-oxoacid CoA-transferase (Succinyl-CoA: acetoacetate), EC 2.8.3.5
   Acetoacetate + Succinyl-CoA → Acetoacetyl-CoA + Succinate  (cytosol)
   Genes: WP_069836498.1 or WP_069836499.1 or (WP_069836498.1 and WP_069836499.1)

6. Fumarate reductase / succinate dehydrogenase (irreversible) (periplasmic, membrane potential dissipating)
   Menaquinone 8 [cytosol] + Succinate [cytosol] + 2 H+ [periplasm] → Fumarate [cytosol] + 2 H+ [cytosol] + Menaquinol 8 [cytosol]
   Genes: WP_069833521.1 and WP_069833522.1 and WP_069833523.1

Subsystem: Central Metabolism